A KEGG organism pathway
Organism: Dickeya parazeae (Prokaryotes > Bacteria > Enterobacteria > Dickeya)
The steps and any description are KEGG's general ones. This genome's genes are matched to them by orthology.

[Reactions]
- 3-Oxo-OPC8-CoA => OPC6-CoA. OPC6-CoA + Acetyl-CoA <=> CoA + 3-Oxo-OPC8-CoA (R07891, EC 2.3.1.16). Catalysed by acetyl-CoA acyltransferase: Dd586_0199, Dd586_2800.
- 3-Oxo-OPC6-CoA => OPC4-CoA. OPC4-CoA + Acetyl-CoA <=> CoA + 3-Oxo-OPC6-CoA (R07895, EC 2.3.1.16). Catalysed by acetyl-CoA acyltransferase: Dd586_0199, Dd586_2800.
- 3-Oxo-OPC4-CoA => (+)-7-Isojasmonic acid CoA. (+)-7-Isojasmonic acid CoA + Acetyl-CoA <=> CoA + 3-Oxo-OPC4-CoA (R07899, EC 2.3.1.16). Catalysed by acetyl-CoA acyltransferase: Dd586_0199, Dd586_2800.
- Phosphatidylcholine => (9Z,12Z,15Z)-Octadecatrienoic acid. Phosphatidylcholine + H2O <=> 1-Acyl-sn-glycero-3-phosphocholine + (9Z,12Z,15Z)-Octadecatrienoic acid (R07859, EC 3.1.1.4). Catalysed by phospholipase A1/A2: Dd586_3863.
- Phosphatidylcholine => (9Z,12Z,15Z)-Octadecatrienoic acid. Phosphatidylcholine + H2O <=> 2-Acyl-sn-glycero-3-phosphocholine + (9Z,12Z,15Z)-Octadecatrienoic acid (R07860, EC 3.1.1.32). Catalysed by phospholipase A1/A2: Dd586_3863.

Name of this pathway: alpha-Linolenic acid metabolism - Dickeya parazeae
KEGG pathway ddc00592
Class: Metabolism > Lipid metabolism
